# alpha-Linolenic acid metabolism - Periplaneta americana (American cockroach)
KEGG pathway pame00592
Organism: Periplaneta americana (American cockroach) (Eukaryotes > Animals > Insects > other Insecta)
Projected from a reference pathway through KEGG orthologs, so not all of it need apply to this organism.
Class: Metabolism > Lipid metabolism

Reactions
* OPC8-CoA => trans-2-Enoyl-OPC8-CoA. OPC8-CoA + FAD <=> trans-2-Enoyl-OPC8-CoA + FADH2 (R07888, EC 1.3.3.6). Catalysed by acyl-CoA oxidase: 138715710.
* OPC6-CoA => trans-2-Enoyl-OPC6-CoA. OPC6-CoA + FAD <=> trans-2-Enoyl-OPC6-CoA + FADH2 (R07892, EC 1.3.3.6). Catalysed by acyl-CoA oxidase: 138715710.
* OPC4-CoA => trans-2-Enoyl-OPC4-CoA. OPC4-CoA + FAD <=> trans-2-Enoyl-OPC4-CoA + FADH2 (R07896, EC 1.3.3.6). Catalysed by acyl-CoA oxidase: 138715710.
* Phosphatidylcholine => (9Z,12Z,15Z)-Octadecatrienoic acid. Phosphatidylcholine + H2O <=> 1-Acyl-sn-glycero-3-phosphocholine + (9Z,12Z,15Z)-Octadecatrienoic acid (R07859, EC 3.1.1.4). Catalysed by secretory phospholipase A2: 138694784, 138697556, 138697568, 138709068, GXIVsPLA2 (138716512); phospholipase B1, membrane-associated: 138708529; cytosolic phospholipase A2: 138709226; calcium-independent phospholipase A2: iPLA2-VIA (138713179).

Other genes on the map
* 138714843: peroxisomal acyl-coenzyme
* 138714845: peroxisomal acyl-coenzyme
* ACOX1 (138715282): (RefSeq) acyl-coenzyme
* 138715289: acyl-coenzyme
* 138715292: acyl-coenzyme
* 138715805: peroxisomal acyl-coenzyme
